L-proline biosynthesis in Amphilophus citrinellus

Class: Amino-acid biosynthesis. Proteins placed by automatic annotation (unreviewed entries).

Sub-pathway: L-glutamate 5-semialdehyde from L-glutamate
Step 2 of 2: glutamate-5-semialdehyde dehydrogenase (EC 1.2.1.41); glutamate 5-kinase (EC 2.7.2.11). Genes: ENSACIG00000004839.1 (A0A3Q0R2G7), ENSACIG00000004882.1 (A0A3Q0R2N8), ENSACIG00000024470.1 (A0A3Q0T9T5)
  L-glutamate 5-semialdehyde + phosphate + NADP(+) = L-glutamyl 5-phosphate + NADPH + H(+) [RHEA:19541]
  L-glutamate + ATP = L-glutamyl 5-phosphate + ADP [RHEA:14877]

Sub-pathway: L-glutamate 5-semialdehyde from L-ornithine
Step 1 of 1: ornithine aminotransferase (EC 2.6.1.13). Genes: ENSACIG00000000939.1 (A0A3Q0QPQ3)
  a 2-oxocarboxylate + L-ornithine = L-glutamate 5-semialdehyde + an L-alpha-amino acid [RHEA:13877]
  L-ornithine + 2-oxoglutarate = L-glutamate 5-semialdehyde + L-glutamate [RHEA:25160]

Sub-pathway: L-proline from L-glutamate 5-semialdehyde
Step 1 of 1: pyrroline-5-carboxylate reductase (EC 1.5.1.2). Genes: ENSACIG00000010917.1 (A0A3Q0RNZ7)
  L-proline + NAD(+) = (S)-1-pyrroline-5-carboxylate + NADH + 2 H(+) [RHEA:14105]
  L-proline + NADP(+) = (S)-1-pyrroline-5-carboxylate + NADPH + 2 H(+) [RHEA:14109]
Step 1 of 1: pyrroline-5-carboxylate reductase (EC 1.5.1.2). Genes: ENSACIG00000008721.1 (A0A3Q0RMW3), ENSACIG00000013980.1 (A0A3Q0SBZ5)
  L-proline + NADP(+) = (S)-1-pyrroline-5-carboxylate + NADPH + 2 H(+) [RHEA:14109]
  L-proline + NAD(+) = (S)-1-pyrroline-5-carboxylate + NADH + 2 H(+) [RHEA:14105]
